Organism: Eragrostis curvula
Source: MapMan bin assignment (PLAZA 5.0)

Genes assigned to this bin (3):
- EJB05_06925
- EJB05_12124
- EJB05_35275

MapMan bin: Protein biosynthesis > organelle machinery > translation termination > peptide chain release factor (PrfB)
Identifier: 17.7.5.2
Parent bin: Protein biosynthesis > organelle machinery > translation termination
